Urea cycle in Cryptobacterium curtum DSM 15641
Subsystem of AGORA2 Cryptobacterium curtum DSM 15641, a genome-scale metabolic model of Cryptobacterium curtum DSM 15641, version 2.01. It holds 3 reactions and 2 genes.

reaction | equation | compartment | EC | gene rule | PMID
L-Glutamate 5-Semialdehyde Dehydratase (Spontaneous) | L-Glutamate 5-semialdehyde -> 1-Pyrroline-5-carboxylate + Water + proton | cytosol | - | - | -
ornithine carbamoyltransferase | Carbamoyl phosphate + Ornithine <-> L-citrulline + proton + hydrogenphosphate | cytosol | 2.1.3.3 | 469378.5.628_21.peg | -
Ornithine Decarboxylase | proton + Ornithine -> Carbon dioxide + Putrescine | cytosol | 4.1.1.17 | g.1643.peg.95 | -